Organism: Cenchrus purpureus
Source: MapMan bin assignment (PLAZA 5.0)

Genes assigned to this bin (2):
- GWHGAORA048300
- GWHGAORA007508

MapMan bin: Cell cycle organisation > mitosis and meiosis > meiotic recombination > meiotic crossover > class II interference-insensitive crossover pathway > Holliday junction resolvase (GEN1)
Identifier: 13.3.5.5.2.3
Parent bin: Cell cycle organisation > mitosis and meiosis > meiotic recombination > meiotic crossover > class II interference-insensitive crossover pathway
